# Various types of N-glycan biosynthesis - Poecilia mexicana (shortfin molly)
KEGG pathway pmei00513
Organism: Poecilia mexicana (shortfin molly) (Eukaryotes > Animals > Fishes > other Teleostei)
Genes are placed on KEGG's reference pathway by orthology. The organism may not use every step.
Class: Metabolism > Glycan biosynthesis and metabolism

Reactions
* (Glc)3 (GlcNAc)2 (Man)9 (PP-Dol)1 + Protein asparagine => Dolichyl diphosphate + (Glc)3 (GlcNAc)2 (Man)9 (Asn)1. Protein asparagine + G00008 <=> Dolichyl diphosphate + G00009 (R05976, EC 2.4.99.18). Catalysed by dolichyl-diphosphooligosaccharide---protein glycosyltransferase: 106907671, stt3b (106917557), stt3a (106929733); dolichyl-diphosphooligosaccharide---protein glycosyltransferase subunit 1 (ribophorin I): rpn1 (106933607); dolichyl-diphosphooligosaccharide---protein glycosyltransferase subunit 2 (ribophorin II): rpn2 (106917987), 106910884; dolichyl-diphosphooligosaccharide---protein glycosyltransferase subunit DAD1/OST2: dad1 (106931988); dolichyl-diphosphooligosaccharide---protein glycosyltransferase subunit DDOST/WBP1: ddost (106926261); dolichyl-diphosphooligosaccharide---protein glycosyltransferase subunit MAGT1/TUSC3: 106917998, 106909072, 106905299; oligosaccharyltransferase complex subunit OSTC: ostc (106929296); transmembrane protein 258: tmem258 (106921855).
* (GlcNAc)2 (Man)9 (Asn)1 => (GlcNAc)2 (Man)8 (Asn)1. H2O + G00011 <=> D-Mannose + G10694 (R06722, EC 3.2.1.209). Catalysed by endoplasmic reticulum Man9GlcNAc2 1,2-alpha-mannosidase: man1b1b (106904614), man1b1a (106906201).
* (GlcNAc)2 (Man)8 (Asn)1 => (GlcNAc)2 (Man)5 (Asn)1. G10694 + 3 H2O <=> G00012 + 3 D-Mannose (R12479, EC 3.2.1.113). Catalysed by mannosyl-oligosaccharide alpha-1,2-mannosidase: 106916626, man1a1 (106928267), man1a2 (106923604).
* (GlcNAc)2 (Man)5 (Asn)1 => (GlcNAc)3 (Man)5 (Asn)1. UDP-N-acetyl-D-glucosamine + G00012 <=> UDP + G00013 (R05983, EC 2.4.1.101). Catalysed by alpha-1,3-mannosyl-glycoprotein beta-1,2-N-acetylglucosaminyltransferase: mgat1a (106920417), 106909632.
* (GlcNAc)3 (Man)5 (Asn)1 => (GlcNAc)3 (Man)3 (Asn)1. G00013 + 2 H2O <=> G00014 + 2 alpha-D-Mannose (R05984, EC 3.2.1.114). Catalysed by alpha-mannosidase II: man2a1 (106909111), man2a2 (106927549).
* (GlcNAc)3 (Man)3 (Asn)1 => (GlcNAc)4 (Man)3 (Asn)1. UDP-N-acetyl-D-glucosamine + G00014 <=> UDP + G00015 (R05985, EC 2.4.1.143). Catalysed by alpha-1,6-mannosyl-glycoprotein beta-1,2-N-acetylglucosaminyltransferase: 106907813, mgat2 (106916351).
* (GlcNAc)4 (Man)3 (Asn)1 => Core fucose. GDP-L-fucose + G00015 <=> GDP + Core fucose (R05988, EC 2.4.1.68). Catalysed by glycoprotein 6-alpha-L-fucosyltransferase: fut8 (106926831), fut8b (106931553).
* Core fucose => (Gal)2 (GlcNAc)4 (LFuc)1 (Man)3 (Asn)1. 2 UDP-D-galactose + Core fucose <=> 2 UDP + G00017 (R05989, EC 2.4.1.38). Catalysed by beta-1,4-galactosyltransferase 1: 106914697, 106910870, 106910871, 106933219, b4galt1l (106922898); beta-1,4-galactosyltransferase 2: b4galt2 (106903670); beta-1,4-galactosyltransferase 3: 106921200, b4galt3 (106931699).
* (GlcNAc)3 (Man)3 (Asn)1 => (GlcNAc)3 (LFuc)1 (Man)3 (Asn)1. GDP-L-fucose + G00014 <=> GDP + G10770 (R09319, EC 2.4.1.68). Catalysed by glycoprotein 6-alpha-L-fucosyltransferase: fut8, fut8b.
* (Gal)1 (GlcNAc)3 (LFuc)1 (Man)3 (Asn)1 => (Gal)1 (GlcNAc)2 (LFuc)1 (Man)3 (Asn)1. G13057 + H2O <=> N-Acetyl-D-glucosamine + G13058 (R09323, EC 3.2.1.52). Catalysed by hexosaminidase: hexd (106927033).
* UDP-N-acetyl-D-glucosamine + N-Acetyl-D-glucosaminyldiphosphodolichol <=> UDP + N,N'-Chitobiosyldiphosphodolichol (R05970, EC 2.4.1.141). Catalysed by beta-1,4-N-acetylglucosaminyltransferase: alg13 (106931783); beta-1,4-N-acetylglucosaminyltransferase: alg14 (106905510).
* GDP-D-mannose + N,N'-Chitobiosyldiphosphodolichol <=> GDP + G00003 (R05972, EC 2.4.1.142). Catalysed by beta-1,4-mannosyltransferase: alg1 (106934316).
* GDP-D-mannose + G00003 <=> GDP + G00004 (R05973, EC 2.4.1.132). Catalysed by alpha-1,3/alpha-1,6-mannosyltransferase: alg2 (106923156).
* UDP-N-acetyl-D-glucosamine + G00015 <=> UDP + G00020 (R05987, EC 2.4.1.145). Catalysed by alpha-1,3-mannosylglycoprotein beta-1,4-N-acetylglucosaminyltransferase A/B: 106912437, mgat4b (106907122), mgat4a (106928899).
* G00005 + GDP-D-mannose <=> G10526 + GDP (R06127, EC 2.4.1.131). Catalysed by alpha-1,2-mannosyltransferase: alg11 (106905185), 106927247.
* G10526 + GDP-D-mannose <=> G00006 + GDP (R06128, EC 2.4.1.131). Catalysed by alpha-1,2-mannosyltransferase: alg11, 106927247.
* GDP-D-mannose + G00004 <=> GDP + G00005 (R06238, EC 2.4.1.257). Catalysed by alpha-1,3/alpha-1,6-mannosyltransferase: alg2.
* Dolichyl phosphate D-mannose + G00006 <=> Dolichyl phosphate + G10595 (R06258, EC 2.4.1.258). Catalysed by alpha-1,3-mannosyltransferase: alg3 (106916472).
* Dolichyl phosphate D-mannose + G10596 <=> Dolichyl phosphate + G10597 (R06260, EC 2.4.1.260). Catalysed by alpha-1,6-mannosyltransferase: alg12 (106916605).
* Dolichyl phosphate D-mannose + G10597 <=> Dolichyl phosphate + G00007 (R06261, EC 2.4.1.261). Catalysed by alpha-1,2-mannosyltransferase: alg9 (106921350).

Interactions and regulation (reference wiring, genes placed by orthology)
* Key: -> activation, -| inhibition, => induced expression, =| repressed expression, --- binding, -+- dissociation, ..> indirect effect, -/- lost interaction, ... state change.
* man1b1b/man1b1a is linked to man1a1/man1a2/106916626 [MAN1A_C] (relation type not given)
* man1a1/man1a2/106916626 [MAN1A_C] is linked to mgat1a/106909632 [MGAT1] (relation type not given)
* mgat1a/106909632 [MGAT1] is linked to man2a1/man2a2 (relation type not given)
* man2a1/man2a2 is linked to mgat2/106907813 [MGAT2] (relation type not given)

Other genes on the map
* hexb (106908182): beta-hexosaminidase subunit beta isoform X1 [K12373; EC 3.2.1.52]
* hexa (106927151): beta-hexosaminidase subunit alpha-like isoform X1 [K12373; EC 3.2.1.52]
* 106932588: alpha-1,3-mannosyl-glycoprotein 4-beta-N-acetylglucosaminyltransferase C-like [K13748; EC 2.4.1.201, 2.4.1.145]
* 106920731: alpha-1,3-mannosyl-glycoprotein 4-beta-N-acetylglucosaminyltransferase C-like [K13748; EC 2.4.1.201, 2.4.1.145]
* mgat4c (106930831): alpha-1,3-mannosyl-glycoprotein 4-beta-N-acetylglucosaminyltransferase C [K13748; EC 2.4.1.201, 2.4.1.145]
* st3gal3b (106933169): CMP-N-acetylneuraminate-beta-1,4-galactoside alpha-2,3-sialyltransferase isoform X1 [K00781; EC 2.4.3.6]
* b4galnt3b (106915345): beta-1,4-N-acetylgalactosaminyltransferase 3-like isoform X1 [K09656; EC 2.4.1.244]
* 106933230: N-acetyl-beta-glucosaminyl-glycoprotein 4-beta-N-acetylgalactosaminyltransferase 1-like [K09657; EC 2.4.1.244]
* chst8 (106907109): carbohydrate sulfotransferase 8 [K09672; EC 2.8.2.-]
* chst8 (106924373): carbohydrate sulfotransferase 8-like isoform X1 [K09672; EC 2.8.2.-]

Compounds on the reference map, across all species
(GlcNAc)2 (Man)9 (Asn)1; (GlcNAc)2 (Man)5 (Asn)1; (GlcNAc)3 (Man)5 (Asn)1; (GlcNAc)3 (Man)3 (Asn)1; (GlcNAc)4 (Man)3 (Asn)1; Core fucose; (Gal)2 (GlcNAc)4 (LFuc)1 (Man)3 (Asn)1; (GlcNAc)4 (Man)3 (Xyl)1 (Asn)1; (GlcNAc)2 (Man)9 (Asn)1; (GlcNAc)3 (LFuc)2 (Man)3; (GlcNAc)2 (LFuc)1 (Man)3 (Xyl)1 (Asn)1; (GlcNAc)2 (Man)8 (Asn)1; (Gal)2 (GlcNAc)4 (LFuc)1 (Man)3 (Neu5Ac)2 (Asn)1; (GlcNAc)3 (LFuc)1 (Man)3 (Asn)1; (GlcNAc)2 (Man)10 (Asn)1; (GlcNAc)2 (LFuc)2 (Man)3 (Asn)1; (GalNAc)2 (GlcNAc)4 (LFuc)1 (Man)3 (Asn)1; (GlcNAc)2 (Man)13 (Asn)1; (GalNAc)2 (GlcNAc)4 (LFuc)1 (Man)3 (S)2 (Asn)1; (Gal)2 (GlcNAc)4 (LFuc)3 (Man)3 (Xyl)1 (Asn)1; (GlcNAc)2 (Man)15 (Asn)1; (GlcNAc)2 (Man)15 (Asn)1; (GlcNAc)2 (Man)19 (Asn)1; (GlcNAc)2 (Man)23 (Asn)1; (GlcNAc)2 (Man)24 (P)1 (Asn)1; (GlcNAc)2 (Man)31 (P)1 (Asn)1; (Gal)2 (GlcNAc)4 (LFuc)1 (Man)3 (Xyl)1 (Asn)1; (GlcNAc)4 (LFuc)1 (Man)3 (Xyl)1 (Asn)1; (Gal)1 (GlcNAc)3 (LFuc)1 (Man)3 (Asn)1; (Gal)1 (GlcNAc)2 (LFuc)1 (Man)3 (Asn)1; (Gal)1 (GlcNAc)2 (LFuc)2 (Man)3 (Asn)1

Modules complete in this genome
* N-glycosylation by oligosaccharyltransferase (M00072)

Related pathways
* N-Glycan biosynthesis
